Ribosome biogenesis in eukaryotes - Candida dubliniensis
KEGG pathway cdu03008
Organism: Candida dubliniensis (Eukaryotes > Fungi > Ascomycetes > Pichiomycetes)
Derived from the reference map by orthology, which does not show that the pathway is active here.
Class: Genetic Information Processing > Translation

## Genes
- CD36_52540: beta' regulatory subunit of casein kinase 2, putative [K03115]
- CD36_15280: casein kinase II, regulatory (beta) subunit, putative [K03115]
- CD36_19500: casein kinase II subunit alpha', putative [K03097; EC 2.7.11.1]
- CD36_35460: casein kinase II subunit alpha, putative [K03097; EC 2.7.11.1]
- CD36_17140: nucleolar RNA-associated proteins, putative [K14544]
- CD36_17660: ribosomal rna-processing protein, putative [K14545]
- CD36_35220: U3 small nucleolar RNA-associated protein 5 [K14546]
- CD36_80300: U3 small nucleolar RNA-associated protein, putative [K14547]
- CD36_82110: U3 small nucleolar RNA-associated protein, putative [K14548]
- CD36_22840: U3 small nucleolar RNA-associated protein, putative [K14549]
- CD36_13050: U3 small nucleolar RNA-associated protein 10 (U3 snoRNA-associated protein 10), putative [K14550]
- CD36_87620: GATA zinc finger protein, putative [K14551]
- CD36_42890: U3 small nucleolar RNA-associated protein, putative [K14552]
- CD36_73860: U3 small nucleolar RNA-associated protein, putative [K14553]
- CD36_17160: U3 snoRNP protein, putative [K14554]
- CD36_52320: U3 small nucleolar RNA-associated protein, putative [K14555]
- CD36_07810: U3 small nucleolar RNA-associated protein 12, putative [K14556]
- CD36_10210: U3 small nucleolar RNA-associated protein (6), putative [K14557]
- CD36_25860: U3 small nucleolar RNA-associated protein, putative [K14558]
- CD36_15060: U3 small nucleolar ribonucleoprotein protein, putative [K14559]
- CD36_25590: U3 small nucleolar ribonucleoprotein protein, putative [K14560]
- CD36_33610: U3 small nucleolar ribonucleoprotein, putative [K14561]
- CD36_46180: rRNA methyltransferase NOP1 [K14563; EC 2.1.1.-]
- CD36_35040: U3 snoRNP protein, putative [K14564]
- CD36_60320: nucleolar protein, putative [K14565]
- CD36_84320: small nucleolar ribonucleoprotein SNU13 [K12845]
- CD36_09950: H/ACA ribonucleoprotein complex subunit, putative [K11131; EC 5.4.99.-]
- CD36_29700: H/ACA ribonucleoprotein complex subunit, putative [K11129]
- CD36_10840: H/ACA ribonucleoprotein complex subunit, putative [K11128]
- CD36_33650: H/ACA ribonucleoprotein complex subunit, putative [K11130]
- CD36_53640: nucleolar protein, processome small subunit component, putative [K14566]
- CD36_34950: U3 small nucleolar RNA-associated protein, putative [K14567]
- CD36_44470: RNAse III, putative [K03685; EC 3.1.26.3]
- CD36_10670: ribosome-biogenesis, nucleolar protein, putative [K14568; EC 2.1.1.260]
- CD36_80930: nucleolar GTP-binding protein, putative [K14569]
- CD36_29570: ATPase, putative [K14521; EC 2.3.1.-]
- CD36_21720: RNA terminal phosphate cyclase-like protein, putative [K11108]
- CD36_28330: RNA-processing protein, putative [K01164; EC 3.1.26.5]
- CD36_35485: RNA-processing protein, putative [K14522; EC 3.1.26.5]
- CD36_63170: RNA-processing protein, putative [K03538; EC 3.1.26.5]
- CD36_82830: RNA-processing protein, putative [K03537; EC 3.1.26.5]
- CD36_40790: subunit of ribonucleases P/MRP, putative [K14526; EC 3.1.26.5]
- CD36_11670: hypothetical protein [K14528; EC 3.1.26.5]
- CD36_03540: ribonucleases MRP and P protein subunit, putative [K03539; EC 3.1.26.5]
- CD36_50960: RNase MRP complex component, putative [K14531]
- CD36_12390: hypothetical protein [K14532]
- CD36_06630: hypothetical protein [K14570; EC 3.1.-.-]
- CD36_12260: RNA exonuclease, putative [K14570; EC 3.1.-.-]
- CD36_16430: Oligoribonuclease, mitochondrial precursor, putative [K13288; EC 3.1.-.-]
- CD36_12450: 5'-3' exoribonuclease, DNA strand transfer protein beta, putative [K12618; EC 3.1.13.-]
- CD36_41070: 5'-3' exoribonuclease, putative [K12619; EC 3.1.13.-]
- CD36_85960: nucleolar GTP-binding protein, putative [K06943]
- CD36_64180: nucleolar GTP-binding protein, putative [K14537]
- CD36_45730: nuclear GTPase, putative [K14538]
- CD36_51950: ATPase of the AAA family, putative [K14571]
- CD36_40990: dynein-related AAA-type ATPase, putative [K14572]
- CD36_04140: nucleolar protein Nop4, putative [K14573]
- CD36_83650: pre-rRNA-processing endonuclease, putative [K11883]
- CD36_62550: casein kinase, putative [K14758; EC 2.7.11.1]
- CD36_20700: GTP-binding nuclear protein, Ran family member, putative [K07936]
- CD36_25630: chromosome region maintenance protein, putative [K14290]
- CD36_32260: 60S ribosomal export protein NMD3 [K07562]
- CD36_29340: mRNA export factor, putative [K14284]
- CD36_24705: mRNA transport regulator MTR2 homologue, putative [K14543]
- CD36_32660: eukaryotic translation initiation factor, putative [K03264]
- CD36_42750: 60S ribosome maturation factor, putative [K14574]
- CD36_06680: ribosome-biogenesis GTPase, putative [K14536; EC 3.6.5.-]
- CD36_62410: uncharacterized GTPase, putative [K14539; EC 3.6.1.-]
- CD36_34180: ATPase of the CDC48/PAS1/SEC18 (AAA) family, putative [K14575]
- CD36_00280: hemoglobin and proliferation-regulated protein, putative [K18532; EC 2.7.4.3]
- CD36_10270: ribosomal RNA processing protein (10), putative [K07178; EC 2.7.11.1]
- CD36_33740: serine/threonine-protein kinase, putative [K07179; EC 2.7.11.1]
